A KEGG organism pathway
Organism: Salvelinus namaycush (lake trout) (Eukaryotes > Animals > Fishes > other Teleostei)
Genes are placed on KEGG's reference pathway by orthology. The organism may not use every step.

## Reaction sequence 1
(1) Starch => D-Glucose 1-phosphate. Starch + Orthophosphate <=> Amylose + D-Glucose 1-phosphate (R02111, EC 2.4.1.1). Catalysed by glycogen phosphorylase: pygb (120017592), 120021531, 120023417, 120030329, 120049592, 120056636, pygl (120060125); glycogen debranching enzyme: 120020446, 120028117, 120055831.
(2) D-Glucose 1-phosphate <=> D-Glucose 6-phosphate (R08639, EC 5.4.2.2). Catalysed by phosphoglucomutase: 120052659, pgm1 (120055024), 120055741.

## Further reactions
- D-Glucose 1-phosphate => UDP-glucose. UTP + D-Glucose 1-phosphate <=> Diphosphate + UDP-glucose (R00289, EC 2.7.7.9). Catalysed by UTP--glucose-1-phosphate uridylyltransferase: 120032407, 120041727, 120042934, 120065467.
- UDP-glucose => Amylose. UDP-glucose + Amylose <=> UDP + Amylose (R00292, EC 2.4.1.11). Catalysed by glycogen synthase: gys2 (120032335), gys1 (120043777); glycogenin: 120028001, 120033186, 120035286, 120038060.
- D-Glucose => D-Glucose 6-phosphate. ATP + D-Glucose <=> ADP + D-Glucose 6-phosphate (R00299, EC 2.7.1.1, 2.7.1.2). Catalysed by hexokinase: 120029606, 120032981, 120037739, 120043849, hkdc1 (120046661), 120046662, 120062908, 120066359; glucokinase: 120055478, 120063382.
- D-Glucose 6-phosphate => D-Glucose. D-Glucose 6-phosphate + H2O <=> D-Glucose + Orthophosphate (R00303, EC 3.1.3.9). Catalysed by glucose-6-phosphatase: 120029547, 120029548, g6pc3 (120029778), 120034367, 120044567, 120046314, 120046315, 120057860.
- D-Glucose 6-phosphate <=> D-Fructose 6-phosphate (R00771, EC 5.3.1.9). Catalysed by glucose-6-phosphate isomerase: 120025179, 120056609, gpia (120066330).
- D-Glucose 1-phosphate => alpha-D-Glucose 1,6-bisphosphate. 3-Phospho-D-glyceroyl phosphate + D-Glucose 1-phosphate <=> 3-Phospho-D-glycerate + alpha-D-Glucose 1,6-bisphosphate (R01660, EC 2.7.1.106). Catalysed by glucose-1,6-bisphosphate synthase: pgm2l1 (120028635).
- Cellobiose => D-Glucose. Cellobiose + H2O <=> 2 D-Glucose (R00306, EC 3.2.1.21). Catalysed by beta-glucosidase: gba3 (120030351).
- Cellodextrin => Cellobiose + D-Glucose. Cellodextrin + (n-2) H2O <=> (n-2) D-Glucose + Cellobiose (R02887, EC 3.2.1.21). Catalysed by beta-glucosidase: gba3.
- Starch => D-Glucose. Starch + H2O <=> D-Glucose + Starch (R01790, EC 3.2.1.3). Catalysed by maltase-glucoamylase: si (120028507).
- Starch <=> Dextrin + Maltose (R02112, EC 3.2.1.1). Catalysed by alpha-amylase: 120020687, 120027841.
- Maltose => D-Glucose. Maltose + H2O <=> 2 D-Glucose (R00028, EC 3.2.1.20). Catalysed by maltase-glucoamylase: si; lysosomal alpha-glucosidase: 120039550, gaa (120041269).
- Dextrin => D-Glucose. Dextrin + H2O <=> D-Glucose + Dextrin (R01791, EC 3.2.1.3). Catalysed by maltase-glucoamylase: si.
- Maltodextrin => Maltose. Maltodextrin + H2O <=> Maltose (R11262, EC 3.2.1.1). Catalysed by alpha-amylase: 120020687, 120027841.
- UDP-glucose => D-Glucose 1-phosphate. UDP-glucose + H2O <=> UMP + D-Glucose 1-phosphate (R00287, EC 3.6.1.9). Catalysed by ectonucleotide pyrophosphatase/phosphodiesterase family member 1/3: 120019577, 120022230, 120024544.
- Sucrose => D-Glucose + D-Fructose. Sucrose + H2O <=> D-Fructose + D-Glucose (R00801, EC 3.2.1.20). Catalysed by maltase-glucoamylase: si; lysosomal alpha-glucosidase: 120039550, gaa.
- D-Fructose => D-Fructose 6-phosphate. ATP + D-Fructose <=> ADP + D-Fructose 6-phosphate (R00760, EC 2.7.1.1). Catalysed by hexokinase: 120029606, 120032981, 120037739, 120043849, hkdc1, 120046662, 120062908, 120066359.
- beta-D-Glucoside => D-Glucose. beta-D-Glucoside + H2O <=> D-Glucose + ROH (R03527, EC 3.2.1.21). Catalysed by beta-glucosidase: gba3.

This pathway is Starch and sucrose metabolism - Salvelinus namaycush (lake trout).
KEGG pathway snh00500
Class: Metabolism > Carbohydrate metabolism

## Modules complete in this genome
- Glycogen degradation, glycogen => glucose-6P (M00855)
